Organism: Thiorhodovibrio frisius. Proteins placed by automatic annotation (unreviewed entries).

Member: molybdopterin synthase (EC 2.8.1.12). Genes: Thi970DRAFT_01221 (H8YYM4)
  2 [molybdopterin-synthase sulfur-carrier protein]-C-terminal-Gly-aminoethanethioate + cyclic pyranopterin phosphate + H2O = molybdopterin + 2 [molybdopterin-synthase sulfur-carrier protein]-C-terminal Gly-Gly + 2 H(+) [RHEA:26333]
Member: molybdopterin molybdotransferase (EC 2.10.1.1). Genes: Thi970DRAFT_04534 (H8Z766)
  adenylyl-molybdopterin + molybdate = Mo-molybdopterin + AMP + H(+) [RHEA:35047]
Member: GTP 3',8-cyclase (EC 4.1.99.22). Genes: moaA (Thi970DRAFT_04321, H8Z617)
  GTP + AH2 + S-adenosyl-L-methionine = (8S)-3',8-cyclo-7,8-dihydroguanosine 5'-triphosphate + 5'-deoxyadenosine + L-methionine + A + H(+) [RHEA:49576]
Member: cyclic pyranopterin monophosphate synthase (EC 4.6.1.17). Genes: moaC (Thi970DRAFT_02174, H8YZ11)
  (8S)-3',8-cyclo-7,8-dihydroguanosine 5'-triphosphate = cyclic pyranopterin phosphate + diphosphate [RHEA:49580]
Other members. Genes: Thi970DRAFT_04533 (H8Z765), Thi970DRAFT_04535 (H8Z767)

Pathway: molybdopterin biosynthesis (cofactor biosynthesis) in Thiorhodovibrio frisius.
